S-adenosyl-L-methionine biosynthesis in Rodentibacter heidelbergensis

Class: Amino-acid biosynthesis. Proteins placed by automatic annotation (unreviewed entries).

Sub-pathway: S-adenosyl-L-methionine from L-methionine
Step 1 of 1: methionine adenosyltransferase (EC 2.5.1.6). Genes: metK (BKK48_08145, A0A1V3I7I9)
  L-methionine + ATP + H2O = S-adenosyl-L-methionine + phosphate + diphosphate [RHEA:21080]
